ABC transporters - Sphingomonas qomolangmaensis
KEGG pathway sqo02010
Organism: Sphingomonas qomolangmaensis (Prokaryotes > Bacteria > Alphaproteobacteria > Sphingomonas)
The steps and any description are KEGG's general ones. This genome's genes are matched to them by orthology.
Class: Environmental Information Processing > Membrane transport

Interactions and regulation (reference wiring, genes placed by orthology):
- Orthophosphate is linked to the complex of pstB + pstA + pstC + NMP03_01770 [pstS] (relation type not given).
- Molybdate is linked to the complex of NMP03_01020 [modC] + modB + modA (relation type not given).
- Lipoprotein is linked to the complex of NMP03_04085 [lolD] + NMP03_04080 [lolC_E_F] (relation type not given).
- Lipopolysaccharide is linked to lptB (relation type not given).
- Heme is linked to the complex of ccmA + NMP03_10365 [ccmB] + ccmC (relation type not given).
- Betaine/Choline/L-Proline is linked to the complex of NMP03_10390 [opuA] + NMP03_10395 [opuC] (relation type not given).
- Phospholipid is linked to the complex of NMP03_11670 [mlaF] + NMP03_11665 [mlaE] + NMP03_11675 [mlaD] (relation type not given).

Genes:
- modA (NMP03_01010): molybdate ABC transporter substrate-binding protein [K02020]
- modB (NMP03_01015): molybdate ABC transporter permease subunit [K02018]
- NMP03_01020: ATP-binding cassette domain-containing protein [K02017; EC 7.3.2.5]
- NMP03_10395: ABC transporter permease/substrate-binding protein [K05845]
- NMP03_10390: ATP-binding cassette domain-containing protein [K05847; EC 7.6.2.9]
- NMP03_11675: MlaD family protein [K02067]
- NMP03_11665: MlaE family lipid ABC transporter permease subunit [K02066]
- NMP03_11670: ABC transporter ATP-binding protein [K02065]
- NMP03_01770: substrate-binding domain-containing protein [K02040]
- pstC (NMP03_01765): phosphate ABC transporter permease subunit PstC [K02037]
- pstA (NMP03_01760): phosphate ABC transporter permease PstA [K02038]
- pstB (NMP03_01755): phosphate ABC transporter ATP-binding protein PstB [K02036; EC 7.3.2.1]
- NMP03_04080: lipoprotein-releasing ABC transporter permease subunit [K09808]
- NMP03_04085: ABC transporter ATP-binding protein [K09810; EC 7.6.2.-]
- ccmC (NMP03_02035): heme ABC transporter permease CcmC [K02195]
- NMP03_10365: heme exporter protein CcmB [K02194]
- ccmA (NMP03_10370): heme ABC exporter ATP-binding protein CcmA [K02193; EC 7.6.2.5]
- lptB (NMP03_01615): LPS export ABC transporter ATP-binding protein [K06861; EC 7.5.2.5]
- ftsE (NMP03_13670): cell division ATP-binding protein FtsE [K09812]
- NMP03_07525: peptidase domain-containing ABC transporter [K13409]
- NMP03_15625: peptidase domain-containing ABC transporter [K13409]
- NMP03_12605: ABC transporter ATP-binding protein/permease [K24821]
